Pathway: Pantothenate and CoA biosynthesis - Aggregatibacter sp. oral taxon 513
KEGG pathway agj00770
Organism: Aggregatibacter sp. oral taxon 513 (Prokaryotes > Bacteria > other Gammaproteobacteria > Aggregatibacter)
Derived from the reference map by orthology, which does not show that the pathway is active here.
Class: Metabolism > Metabolism of cofactors and vitamins

[Coenzyme A biosynthesis, pantothenate => CoA (module M00120, complete in this genome)]
1. Pantothenate => D-4'-Phosphopantothenate. ATP + Pantothenate <=> ADP + D-4'-Phosphopantothenate (R03018, EC 2.7.1.33). Catalysed by type I pantothenate kinase: coaA (J5A60_08720).
2. D-4'-Phosphopantothenate => (R)-4'-Phosphopantothenoyl-L-cysteine. CTP + D-4'-Phosphopantothenate + L-Cysteine <=> CMP + Diphosphate + (R)-4'-Phosphopantothenoyl-L-cysteine (R04231, EC 6.3.2.5). Catalysed by phosphopantothenoylcysteine decarboxylase / phosphopantothenate---cysteine ligase: coaBC (J5A60_01210).
3. (R)-4'-Phosphopantothenoyl-L-cysteine => Pantetheine 4'-phosphate. (R)-4'-Phosphopantothenoyl-L-cysteine <=> Pantetheine 4'-phosphate + CO2 (R03269, EC 4.1.1.36). Catalysed by phosphopantothenoylcysteine decarboxylase / phosphopantothenate---cysteine ligase: coaBC.
4. Pantetheine 4'-phosphate <=> Dephospho-CoA. ATP + Pantetheine 4'-phosphate <=> Diphosphate + Dephospho-CoA (R03035, EC 2.7.7.3). Catalysed by pantetheine-phosphate adenylyltransferase: coaD (J5A60_00855).
5. Dephospho-CoA => CoA. ATP + Dephospho-CoA <=> ADP + CoA (R00130, EC 2.7.1.24). Catalysed by dephospho-CoA kinase: coaE (J5A60_06980).

[Further reactions]
* L-Valine <=> 3-Methyl-2-oxobutanoic acid. L-Valine + 2-Oxoglutarate <=> 3-Methyl-2-oxobutanoic acid + L-Glutamate (R01214, EC 2.6.1.42). Catalysed by branched-chain amino acid aminotransferase: J5A60_05405.
* 3-Aminopropanal => beta-Alanine. 3-Aminopropanal + NAD+ + H2O <=> beta-Alanine + NADH + H+ (R00904, EC 1.2.1.3). Catalysed by aldehyde dehydrogenase (NAD+): J5A60_04960.
* Pantetheine 4'-phosphate <=> Dephospho-CoA. Dephospho-CoA + H2O <=> Pantetheine 4'-phosphate + AMP (R03036, EC 3.6.1.9). Catalysed by nucleoside triphosphate diphosphatase: mazG (J5A60_08280).
* CoA + Apo-[acyl-carrier protein] => Acyl-carrier protein + Adenosine 3',5'-bisphosphate. CoA + Apo-[acyl-carrier protein] <=> Adenosine 3',5'-bisphosphate + Acyl-carrier protein (R01625, EC 2.7.8.-). Catalysed by 4'-phosphopantetheinyl transferase: J5A60_02165.
* Pyruvate => (S)-2-Acetolactate. (S)-2-Acetolactate + CO2 <=> 2 Pyruvate (R00226, EC 2.2.1.6). Catalysed by acetolactate synthase I/II/III large subunit: J5A60_01060, J5A60_05095; acetolactate synthase I/III small subunit: ilvN (J5A60_05100); acetolactate synthase II small subunit: ilvM (J5A60_01055).
* (S)-2-Acetolactate => (R)-2,3-Dihydroxy-3-methylbutanoate. (R)-2,3-Dihydroxy-3-methylbutanoate + NADP+ <=> (S)-2-Acetolactate + NADPH + H+ (R04439, EC 1.1.1.86). Catalysed by ketol-acid reductoisomerase: ilvC (J5A60_07510).
* (R)-2,3-Dihydroxy-3-methylbutanoate => 3-Methyl-2-oxobutanoic acid. (R)-2,3-Dihydroxy-3-methylbutanoate <=> 3-Methyl-2-oxobutanoic acid + H2O (R04441, EC 4.2.1.9). Catalysed by dihydroxy-acid dehydratase: ilvD (J5A60_01045).
* Pantetheine => Pantetheine 4'-phosphate. ATP + Pantetheine <=> ADP + Pantetheine 4'-phosphate (R02971, EC 2.7.1.33). Catalysed by type I pantothenate kinase: coaA.
* N-((R)-Pantothenoyl)-L-cysteine => (R)-4'-Phosphopantothenoyl-L-cysteine. ATP + N-((R)-Pantothenoyl)-L-cysteine <=> ADP + (R)-4'-Phosphopantothenoyl-L-cysteine (R04391, EC 2.7.1.33). Catalysed by type I pantothenate kinase: coaA.

[Modules complete in this genome]
* Valine/isoleucine biosynthesis, pyruvate => valine / 2-oxobutanoate => isoleucine (M00019)
* Coenzyme A biosynthesis, pantothenate => CoA (M00120)
